TCA cycle in Aquamicrobium defluvii W13Z1
Subsystem of EMBL GEMs Aquamicrobium defluvii W13Z1, a genome-scale metabolic model of Aquamicrobium defluvii W13Z1. It holds 3 reactions and 6 genes.
The model file names no subsystems; reactions are grouped by the subsystem or pathway that their identifiers have in BiGG, VMH, KEGG or MetaCyc, so a group may be only a fragment of its pathway.

- ATP + Bicarbonate + Pyruvate → ADP + H+ + Oxaloacetate + Phosphate in the cytosol. Pyruvate carboxylase (EC 6.4.1.1), encoded by WP_035022301.1.
- NAD+ + Dihydrolipoamide → H+ + NADH + Lipoamide in the cytosol. Pyruvate dehydrogenase (dihydrolipoamide dehydrogenase) reversible (EC 1.8.1.4), encoded by WP_035027285.1 or WP_035030848.1 or WP_035032911.1 or WP_035033268.1.
- 2-Oxoglutarate + H+ + Lipoamide ⇌ CO2 + S Succinyldihydrolipoamide in the cytosol. Oxoglutarate dehydrogenase (lipoamide) (EC 1.2.4.2), encoded by WP_035027292.1.

Genes: WP_035027292.1, WP_035022301.1, WP_035027285.1, WP_035030848.1, WP_035032911.1, WP_035033268.1